Cell cycle organisation > cytokinesis > preprophase microtubule organization > TON1-TRM-PP2A (TTP) preprophase band formation complex
Musa acuminata, MapMan bin assignment (PLAZA 5.0)

Identifier: 13.4.1.2
Parent bin: Cell cycle organisation > cytokinesis > preprophase microtubule organization
Child terms with annotated genes: Cell cycle organisation > cytokinesis > preprophase microtubule organization > TON1-TRM-PP2A (TTP) preprophase band formation complex > component TON1 (2); Cell cycle organisation > cytokinesis > preprophase microtubule organization > TON1-TRM-PP2A (TTP) preprophase band formation complex > component TRM (4); Cell cycle organisation > cytokinesis > preprophase microtubule organization > TON1-TRM-PP2A (TTP) preprophase band formation complex > catalytic component PP2A-phosphatase (9); Cell cycle organisation > cytokinesis > preprophase microtubule organization > TON1-TRM-PP2A (TTP) preprophase band formation complex > scaffolding component PP2A-phosphatase (6); Cell cycle organisation > cytokinesis > preprophase microtubule organization > TON1-TRM-PP2A (TTP) preprophase band formation complex > PP2A-phosphatase regulatory component TON2/FASS (2)

Cell cycle organisation > cytokinesis > preprophase microtubule organization > TON1-TRM-PP2A (TTP) preprophase band formation complex > component TON1 (2):
Ma10_g07170, Ma11_g18080

Cell cycle organisation > cytokinesis > preprophase microtubule organization > TON1-TRM-PP2A (TTP) preprophase band formation complex > component TRM (4):
Ma04_g14380, Ma07_g28210, Ma04_g07300, Ma04_g39380

Cell cycle organisation > cytokinesis > preprophase microtubule organization > TON1-TRM-PP2A (TTP) preprophase band formation complex > catalytic component PP2A-phosphatase (9):
Ma01_g05320, Ma03_g21250, Ma00_g03700, Ma04_g35150, Ma08_g20050, Ma09_g10680, Ma04_g28770, Ma02_g14290, Ma07_g25380

Cell cycle organisation > cytokinesis > preprophase microtubule organization > TON1-TRM-PP2A (TTP) preprophase band formation complex > scaffolding component PP2A-phosphatase (6):
Ma04_g13050, Ma10_g06470, Ma03_g06350, Ma08_g26100, Ma10_g06480, Ma04_g09220

Cell cycle organisation > cytokinesis > preprophase microtubule organization > TON1-TRM-PP2A (TTP) preprophase band formation complex > PP2A-phosphatase regulatory component TON2/FASS (2):
Ma01_g08220, Ma00_g01280
